Organism: Alteripontixanthobacter maritimus. Proteins placed by automatic annotation (unreviewed entries).

Member: 4-hydroxybenzoate polyprenyltransferase (EC 2.5.1.39). Genes: ubiA (HME9302_01602, A0A369QA17)
  all-trans-octaprenyl diphosphate + 4-hydroxybenzoate = 4-hydroxy-3-(all-trans-octaprenyl)benzoate + diphosphate [RHEA:27782]
Member: 2-methoxy-6-polyprenyl-1,4-benzoquinol methylase (EC 2.1.1.201); demethylmenaquinone methyltransferase (EC 2.1.1.163). Genes: ubiE (HME9302_02013, A0A369QC35)
  a 2-methoxy-6-(all-trans-polyprenyl)benzene-1,4-diol + S-adenosyl-L-methionine = a 5-methoxy-2-methyl-3-(all-trans-polyprenyl)benzene-1,4-diol + S-adenosyl-L-homocysteine + H(+) [RHEA:28286]
  a 2-demethylmenaquinol + S-adenosyl-L-methionine = a menaquinol + S-adenosyl-L-homocysteine + H(+) [RHEA:42640]
Member: 3-demethoxyubiquinol 3-hydroxylase (EC 1.14.99.60). Genes: coq7 (HME9302_02324, A0A369QC08)
  a 5-methoxy-2-methyl-3-(all-trans-polyprenyl)benzene-1,4-diol + AH2 + O2 = a 3-demethylubiquinol + A + H2O [RHEA:50908]
Other members. Genes: ubiH (HME9302_00678, A0A369QB54), HME9302_02012 (A0A369QC31)

Pathway: ubiquinone biosynthesis (cofactor biosynthesis) in Alteripontixanthobacter maritimus.
